Urate degradation in Meiothermus granaticius NBRC 107808

Class: Purine metabolism. Proteins placed by automatic annotation (unreviewed entries).

Sub-pathway: (S)-allantoin from urate
Step 3 of 3: 2-oxo-4-hydroxy-4-carboxy-5-ureidoimidazoline decarboxylase (EC 4.1.1.97). Genes: uao (Mgrana_00771, A0A399F9J1)
  5-hydroxy-2-oxo-4-ureido-2,5-dihydro-1H-imidazole-5-carboxylate + H(+) = (S)-allantoin + CO2 [RHEA:26301]
